Fatty acid oxidation in Facklamia languida CCUG 37842
Subsystem of AGORA2 Facklamia languida CCUG 37842, a genome-scale metabolic model of Facklamia languida CCUG 37842, version 2.01. It holds 6 reactions and 1 gene.

1. acetyl-CoA C-acyltransferase (butanoyl-CoA) (r) (ACACT2r), EC 2.3.1.16
   Acetyl-CoA + Butanoyl-CoA <-> 3-Oxohexanoyl-CoA + Coenzyme A  (cytosol)
   Genes: HMPREF9708_RS03430 or HMPREF9708_RS03430

2. acetyl-CoA C-acyltransferase (hexanoyl-CoA) (r) (ACACT3r), EC 2.3.1.16
   Acetyl-CoA + Hexanoyl-CoA (n-C6:0CoA) <-> 3-Oxooctanoyl-CoA + Coenzyme A  (cytosol)
   Genes: HMPREF9708_RS03430

3. acetyl-CoA C-acyltransferase (octanoyl-CoA) (r) (ACACT4r), EC 2.3.1.16
   Acetyl-CoA + Octanoyl-CoA (n-C8:0CoA) <-> 3-Oxodecanoyl-CoA + Coenzyme A  (cytosol)
   Genes: HMPREF9708_RS03430

4. acetyl-CoA C-acyltransferase (decanoyl-CoA) (r) (ACACT5r), EC 2.3.1.16
   Acetyl-CoA + Decanoyl-CoA (n-C10:0CoA) <-> 3-Oxododecanoyl-CoA + Coenzyme A  (cytosol)
   Genes: HMPREF9708_RS03430

5. acetyl-CoA C-acyltransferase (dodecanoyl-CoA) (r) (ACACT6r), EC 2.3.1.16
   Acetyl-CoA + Dodecanoyl-CoA (n-C12:0CoA) <-> 3-Oxotetradecanoyl-CoA + Coenzyme A  (cytosol)
   Genes: HMPREF9708_RS03430

6. acetyl-CoA C-acyltransferase (tetradecanoyl-CoA) (r) (ACACT7r), EC 2.3.1.16
   Acetyl-CoA + Tetradecanoyl-CoA (n-C14:0CoA) <-> 3-oxopalmitoyl-CoA(4-) + Coenzyme A  (cytosol)
   Genes: HMPREF9708_RS03430